Organism: Secale cereale
Source: MapMan bin assignment (PLAZA 5.0)

Genes assigned to this bin (1):
- GWHGASIY032067

MapMan bin: DNA damage response > homologous recombination repair (HR) > Smc5-Smc6 complex > NSE5-NSE6 subcomplex > component NSE6/SNI1
Identifier: 14.3.6.3.2
Parent bin: DNA damage response > homologous recombination repair (HR) > Smc5-Smc6 complex > NSE5-NSE6 subcomplex
